Organism: Limimaricola soesokkakensis. Proteins placed by automatic annotation (unreviewed entries).

Sub-pathway: 3-deoxy-D-manno-octulosonate from D-ribulose 5-phosphate
Step 2 of 3: 3-deoxy-8-phosphooctulonate synthase (EC 2.5.1.55). Genes: kdsA (CLV79_10233, A0A1X6YVY7)
  D-arabinose 5-phosphate + phosphoenolpyruvate + H2O = 3-deoxy-alpha-D-manno-2-octulosonate-8-phosphate + phosphate [RHEA:14053]

Pathway: 3-deoxy-D-manno-octulosonate biosynthesis (carbohydrate biosynthesis) in Limimaricola soesokkakensis.
